Organism: Oryza sativa Kitaake
Source: MapMan bin assignment (PLAZA 5.0)

Genes assigned to this bin (1):
- OsKitaake01g427500

MapMan bin: Secondary metabolism > terpenoids > methylerythritol phosphate (MEP) pathway > 4-diphosphocytidyl-2-C-methyl-D-erythritol synthase
Identifier: 9.1.2.4
Parent bin: Secondary metabolism > terpenoids > methylerythritol phosphate (MEP) pathway
